Organism: Rattus norvegicus
Category: Disease

Steps
1. PC(14:0/20:4(5Z,8Z,11Z,14Z)) + Water <=> LysoPC(14:0/0:0) + Arachidonic acid; enzyme: Cytosolic phospholipase A2 (Pla2g4a); EC 3.1.1.4; in Cytoplasm
2. Arachidonic acid + Oxygen + NADPH => Water + NADP + 20-Hydroxyeicosatetraenoic acid; enzyme: Leukotriene-B(4) omega-hydroxylase 2 (Cyp4f18); in Endoplasmic Reticulum
3. Oxygen + Arachidonic acid => 12(S)-HPETE; enzyme: Arachidonate 12-lipoxygenase, 12S-type (Alox12); in Cytoplasm
4. 12(S)-HPETE => 12(S)-HETE; spontaneous; in Endoplasmic Reticulum
5. 12(S)-HPETE => 12-KETE; spontaneous; in Endoplasmic Reticulum
6. Arachidonic acid + Oxygen => Water + 20-Hydroxyeicosatetraenoic acid; enzyme: Cytochrome P450 4F1 (Cyp4f1) in Endoplasmic Reticulum, Cytochrome P450 2U1 (Cyp2u1), Cytochrome P450 4A10 (Cyp4a10); EC 1.14.15.3; in Endoplasmic Reticulum Membrane
7. Oxygen + Arachidonic acid => 12(R)-HPETE; enzyme: Arachidonate 12-lipoxygenase, 12R-type (Alox12b); EC 1.13.11.-; in Endoplasmic Reticulum Membrane
8. 12(R)-HPETE => 12(R)-HETE; spontaneous; in Endoplasmic Reticulum
9. Oxygen + Arachidonic acid => 19(S)-HETE + Water; enzyme: Cytochrome P450 2E1 (Cyp2e1), Cytochrome P450 2J3 (Cyp2j3), Cytochrome P450 2U1 (Cyp2u1); in Endoplasmic Reticulum Membrane
10. Oxygen + Arachidonic acid => 8(S)-HPETE; enzyme: Arachidonate 15-lipoxygenase B (Alox15b); in Cytoplasm
11. 8(S)-HPETE => 8-HETE; spontaneous; in Endoplasmic Reticulum
12. Oxygen + Arachidonic acid => Water + 5,6-Epoxy-8,11,14-eicosatrienoic acid; enzyme: Cytochrome P450 2B12 (Cyp2b12); EC 1.14.13.-; in Endoplasmic Reticulum Membrane
13. Water + 5,6-Epoxy-8,11,14-eicosatrienoic acid => 5,6-DHET; enzyme: Epoxide hydratase 2 (Ephx2); in Cytoplasm
14. Oxygen + Arachidonic acid => Water + 8,9-Epoxyeicosatrienoic acid; enzyme: Cytochrome P450 2B12 (Cyp2b12); EC 1.14.13.-; in Endoplasmic Reticulum Membrane
15. Water + 8,9-Epoxyeicosatrienoic acid => 8,9-DiHETrE; enzyme: Epoxide hydratase 2 (Ephx2); in Cytoplasm
16. 2 Oxygen + Arachidonic acid => Prostaglandin G2; enzyme: Prostaglandin G/H synthase 2 (Ptgs2), Prostaglandin G/H synthase 1 (Ptgs1); EC 1.14.99.1; in Endoplasmic Reticulum Membrane
17. Prostaglandin G2 => Water + Prostaglandin H2; enzyme: Prostaglandin G/H synthase 1 (Ptgs1), Prostaglandin G/H synthase 2 (Ptgs2); EC 1.14.99.1; in Endoplasmic Reticulum Membrane
18. Prostaglandin H2 => Prostaglandin F2a; enzyme: Prostamide/prostaglandin F synthase (Prxl2b); EC 1.11.1.20; in Cytoplasm
19. Prostaglandin H2 => Prostaglandin E2; enzyme: Prostaglandin E synthase (Mgst1); EC 5.3.99.3; in Endoplasmic Reticulum Membrane
20. Prostaglandin E2 + NADPH => Prostaglandin F2a + NADP; enzyme: Carbonyl reductase [NADPH] 1 (Cbr1); in Cytoplasm
21. Prostaglandin E2 => Prostaglandin A2; spontaneous; in Endoplasmic Reticulum
22. Prostaglandin A2 => Prostaglandin-c2; spontaneous; in Endoplasmic Reticulum
23. Prostaglandin-c2 => Prostaglandin B2; spontaneous; in Endoplasmic Reticulum
24. Prostaglandin H2 => Thromboxane A2; enzyme: Thromboxane-A synthase (Tbxas1); EC 5.3.99.5; in Endoplasmic Reticulum Membrane
25. Thromboxane A2 => Thromboxane B2; spontaneous; in Endoplasmic Reticulum
26. Thromboxane B2 => 11-Dehydro-thromboxane B2; spontaneous; in Endoplasmic Reticulum
27. Prostaglandin H2 => Prostaglandin D2; enzyme: Prostaglandin-H2 D-isomerase (Ptgds); EC 5.3.99.2; in Cytoplasm
28. Prostaglandin D2 + NADPH => 11-Epi-PGF2a + NADP; enzyme: Aldo-keto reductase family 1 member C18 (Akr1c18); in Cytoplasm
29. Prostaglandin D2 => Prostaglandin J2; spontaneous; in Endoplasmic Reticulum
30. Prostaglandin J2 => δ-12-Prostaglandin J2; spontaneous; in Endoplasmic Reticulum
31. δ-12-Prostaglandin J2 => 15-Deoxy-d-12,14-PGJ2; spontaneous; in Endoplasmic Reticulum
32. Prostaglandin H2 => Prostaglandin I2; enzyme: Prostacyclin synthase (Ptgis); EC 5.3.99.4; in Endoplasmic Reticulum Membrane
33. Prostaglandin I2 => 6-Keto-prostaglandin F1a; spontaneous; in Endoplasmic Reticulum
34. 6-Keto-prostaglandin F1a => 6-Ketoprostaglandin E1; spontaneous; in Endoplasmic Reticulum
35. Oxygen + Arachidonic acid => Water + 5-HPETE; enzyme: Arachidonate 5-lipoxygenase (Alox5); EC 1.13.11.34; in Cytoplasm
36. 5-HPETE + 2 Glutathione => 5-HETE + Water + Oxidized glutathione; enzyme: Glutathione peroxidase 1 (Gpx1); EC 1.11.1.9; in Cytoplasm
37. 5-HETE => 5-KETE; spontaneous; in Endoplasmic Reticulum
38. Oxygen + 5-HPETE => Water + Leukotriene A4; enzyme: Arachidonate 5-lipoxygenase (Alox5); EC 1.13.11.34; in Cytoplasm
39. Leukotriene A4 + Glutathione => Leukotriene C4; enzyme: Leukotriene C4 synthase (Ltc4s); EC 4.4.1.20; in Endoplasmic Reticulum Membrane
40. Water + Leukotriene C4 => Leukotriene D4 + L-Glutamic acid; enzyme: Glutathione hydrolase 1 proenzyme (Ggt1); in Cytoplasm
41. Water + Leukotriene A4 => Leukotriene B4; enzyme: Leukotriene A-4 hydrolase (Lta4h); EC 3.3.2.6; in Cytoplasm
42. Leukotriene B4 => 12-Keto-leukotriene B4; spontaneous; in Endoplasmic Reticulum Membrane
43. Oxygen + NADPH + Leukotriene B4 => Water + 20-Hydroxy-leukotriene B4 + NADP; enzyme: Cytochrome P450 4F1 (Cyp4f1); in Endoplasmic Reticulum Membrane
44. 20-Hydroxy-leukotriene B4 => 20-Carboxy-leukotriene B4; spontaneous; in Endoplasmic Reticulum
45. Oxygen + Arachidonic acid => Water + 11,12-Epoxyeicosatrienoic acid; enzyme: Cytochrome P450 2B12 (Cyp2b12); EC 1.14.13.-; in Endoplasmic Reticulum Membrane
46. 11,12-Epoxyeicosatrienoic acid + Water => 11,12-DiHETrE; enzyme: Epoxide hydratase 2 (Ephx2); in Cytoplasm
47. Oxygen + Arachidonic acid => Water + 14,15-Epoxy-5,8,11-eicosatrienoic acid; enzyme: Cytochrome P450 2B12 (Cyp2b12); EC 1.14.13.-; in Endoplasmic Reticulum Membrane
48. 14,15-Epoxy-5,8,11-eicosatrienoic acid + Water => 14,15-DiHETrE; enzyme: Epoxide hydratase 2 (Ephx2); in Cytoplasm
49. Oxygen + Arachidonic acid => Water + 16(R)-HETE; enzyme: Cytochrome P450 2C11 (Cyp2c11); EC 1.14.14.1; in Endoplasmic Reticulum Membrane
50. Oxygen + Arachidonic acid => 15(S)-HPETE; enzyme: Arachidonate 15-lipoxygenase (Alox15); in Cytoplasm
51. 15(S)-HPETE + Oxygen => Water + 15H-11,12-EETA; enzyme: Cytochrome P450 2C11 (Cyp2c11); EC 1.14.14.1; in Endoplasmic Reticulum Membrane
52. Oxygen + 15H-11,12-EETA => Water + 11,12,15-THETA; enzyme: Cytochrome P450 2C11 (Cyp2c11); EC 1.14.14.1; in Endoplasmic Reticulum Membrane
53. 15(S)-HPETE + Oxygen => Water + 11H-14,15-EETA; enzyme: Cytochrome P450 2C11 (Cyp2c11); EC 1.14.14.1; in Endoplasmic Reticulum Membrane
54. Oxygen + 11H-14,15-EETA => Water + 11,14,15-THETA; enzyme: Cytochrome P450 2C11 (Cyp2c11); EC 1.14.14.1; in Endoplasmic Reticulum Membrane
55. 15(S)-HPETE + 2 Glutathione => Water + Oxidized glutathione + 15(S)-HETE; enzyme: Glutathione peroxidase 1 (Gpx1); EC 1.11.1.9; in Cytoplasm
56. 15(S)-HPETE => 5,6-Epoxytetraene; spontaneous; in Endoplasmic Reticulum
57. 5,6-Epoxytetraene => Leukotriene A4; spontaneous; in Endoplasmic Reticulum
58. Arachidonic acid => 8-Isoprostane; spontaneous; in Endoplasmic Reticulum
59. 8-Isoprostane => 2,3-Dinor-8iso prostaglandin F1α; spontaneous; in Endoplasmic Reticulum
60. 8-Isoprostane => 2,3-Dinor-8iso prostaglandin F2α; spontaneous; in Endoplasmic Reticulum

Proteins
Cytochrome P450 2B12 (Cyp2b12, P33272); Arachidonate 15-lipoxygenase (Alox15, F1MA51); Carbonyl reductase [NADPH] 1 (Cbr1, Q3KR58); Bifunctional epoxide hydrolase 2 (Ephx2, P80299); Arachidonate 15-lipoxygenase B (Alox15b, Q8K4F2); Prostaglandin G/H synthase 1 (Ptgs1, Q63684); Arachidonate 5-lipoxygenase (Alox5, P12527); Arachidonate 12-lipoxygenase, 12R-type (Alox12b, Q2KMM5); Cytochrome P450 4A10 (Cyp4a10, Q5EBD8); Cytochrome P450 2U1 (Cyp2u1, Q4V8D1); Cytochrome P450 2J3 (Cyp2j3, Q5EBD7); Arachidonate 12-lipoxygenase, 12S-type (Alox12, F1LQ70); Prostaglandin G/H synthase 2 (Ptgs2, Q925V4); Cytochrome P450 4F1 (Cyp4f1, P33274); Leukotriene C4 synthase (Ltc4s, Q925U2); Leukotriene A-4 hydrolase (Lta4h, P30349); Aldo-keto reductase family 1 member C18 (Akr1c18, Q498E4); Prostaglandin-H2 D-isomerase (Ptgds, P22057); Prostacyclin synthase (Ptgis, Q62969); Prostamide/prostaglandin F synthase (Prxl2b, D3ZVR7); Microsomal glutathione S-transferase 1 (Mgst1, P08011); Thromboxane-A synthase (Tbxas1, P49430); Cytosolic phospholipase A2 (Pla2g4a, P50393); Glutathione hydrolase 1 proenzyme (Ggt1, Q6AZ32); Glutathione peroxidase 1 (Gpx1, Q91WZ5); Leukotriene-B(4) omega-hydroxylase 2 (Cyp4f18, Q3MID2); Cytochrome P450 2E1 (Cyp2e1, P05182); Cytochrome P450 2C11 (Cyp2c11, Q64554)

Metabolites
11,12,15-THETA; 11,12-DiHETrE; 11,12-Epoxyeicosatrienoic acid; 11,14,15-THETA; 11-Dehydro-thromboxane B2; 11-Epi-PGF2a; 11H-14,15-EETA; 12(R)-HETE; 12(R)-HPETE; 12(S)-HETE; 12(S)-HPETE; 12-KETE; 12-Keto-leukotriene B4; 14,15-DiHETrE; 14,15-Epoxy-5,8,11-eicosatrienoic acid; 15(S)-HETE; 15(S)-HPETE; 15-Deoxy-d-12,14-PGJ2; 15H-11,12-EETA; 16(R)-HETE; 19(S)-HETE; 2,3-Dinor-8iso prostaglandin F1α; 2,3-Dinor-8iso prostaglandin F2α; 20-Carboxy-leukotriene B4; 20-Hydroxy-leukotriene B4; 20-Hydroxyeicosatetraenoic acid; 5,6-DHET; 5,6-Epoxy-8,11,14-eicosatrienoic acid; 5,6-Epoxytetraene; 5-HETE; 5-HPETE; 5-KETE; 6-Keto-prostaglandin F1a; 6-Ketoprostaglandin E1; 8(S)-HPETE; 8,9-DiHETrE; 8,9-Epoxyeicosatrienoic acid; 8-HETE; 8-Isoprostane; Arachidonic acid; Glutathione; L-Glutamic acid; Leukotriene A4; Leukotriene B4; Leukotriene C4; Leukotriene D4; LysoPC(14:0/0:0); NADP; NADPH; Oxidized glutathione; Oxygen; PC(14:0/20:4(5Z,8Z,11Z,14Z)); Prostaglandin A2; Prostaglandin B2; Prostaglandin D2; Prostaglandin E2; Prostaglandin F2a; Prostaglandin G2; Prostaglandin H2; Prostaglandin I2; Prostaglandin J2; Prostaglandin-c2; Thromboxane A2; Thromboxane B2; Water; δ-12-Prostaglandin J2

Summary
Leukotriene C4 synthetase deficiency is caused by a defect in the enzyme leukotriene C4 synthetase (LTC4S). This enzyme catalyzes the synthesis of leukotriene C4 (LTC4) through conjugation of LTA4 with reduced glutathione (GSH), which is synthesized by glutathione synthetase. Leukotriene C4 and its receptor-binding metabolites LTD4 and LTE4 are cysteinyl leukotrienes that are potent lipid mediators of tissue inflammation. In general, leukotrienes are potent proinflammatory mediators synthesized from membrane-derived arachidonic acid after activation of certain granulocytes. A defect in LTC4 results in decreased concentrations of cysteinyl leukotrienes LTC4, LTD4 and LTE4 in plasma, spinal fluid and urine. Symptoms include early death, failure to thrive, motor retardation, microcephaly, and progressive neurological defect.

Pathway: Leukotriene C4 Synthesis Deficiency (SMP0120730, PW121989)